Organism: Fusarium nygamai. Proteins placed by automatic annotation (unreviewed entries).

Member: tRNA 4-demethylwyosine synthase (AdoMet-dependent) (EC 4.1.3.44). Genes: FNYG_11133 (A0A2K0W0C1)
  N(1)-methylguanosine(37) in tRNA(Phe) + pyruvate + S-adenosyl-L-methionine = 4-demethylwyosine(37) in tRNA(Phe) + 5'-deoxyadenosine + L-methionine + CO2 + H2O [RHEA:36347]
Member: tRNA(Phe) (4-demethylwyosine(37)-C(7)) aminocarboxypropyltransferase (EC 2.5.1.114). Genes: FNYG_07551 (A0A2K0WA17)
  4-demethylwyosine(37) in tRNA(Phe) + S-adenosyl-L-methionine = 4-demethyl-7-[(3S)-3-amino-3-carboxypropyl]wyosine(37) in tRNA(Phe) + S-methyl-5'-thioadenosine + H(+) [RHEA:36355]
Member: tRNA(Phe) [7-(3-amino-3-carboxypropyl)wyosine(37)-O]-methyltransferase (EC 2.1.1.290); tRNA(Phe) {7-[3-amino-3-(methoxycarbonyl)propyl]wyosine(37)-N}-methoxycarbonyltransferase (EC 2.3.1.231). Genes: FNYG_00053 (A0A2K0WWE7)
  7-[(3S)-3-amino-3-carboxypropyl]wyosine(37) in tRNA(Phe) + S-adenosyl-L-methionine = 7-[(3S)-(3-amino-3-methoxycarbonyl)propyl]wyosine(37) in tRNA(Phe) + S-adenosyl-L-homocysteine [RHEA:36903]
  7-[(3S)-(3-amino-3-methoxycarbonyl)propyl]wyosine(37) in tRNA(Phe) + S-adenosyl-L-methionine + CO2 = wybutosine(37) in tRNA(Phe) + S-adenosyl-L-homocysteine + 2 H(+) [RHEA:37119]

Pathway: wybutosine-tRNA(Phe) biosynthesis (trna modification) in Fusarium nygamai.
